UMP biosynthesis via de novo pathway in Candidatus Nitrosopumilus salarius BD31

Class: Pyrimidine metabolism. Proteins placed by automatic annotation (unreviewed entries).

Sub-pathway: (S)-dihydroorotate from bicarbonate
Step 2 of 3: aspartate carbamoyltransferase (EC 2.1.3.2). Genes: pyrB (BD31_I0399, I3D3H0)
  carbamoyl phosphate + L-aspartate = N-carbamoyl-L-aspartate + phosphate + H(+) [RHEA:20013]

Sub-pathway: UMP from orotate
Step 1 of 2: orotate phosphoribosyltransferase (EC 2.4.2.10). Genes: pyrE (BD31_I1311, I3D1F3)
  orotidine 5'-phosphate + diphosphate = orotate + 5-phospho-alpha-D-ribose 1-diphosphate [RHEA:10380]
Step 2 of 2: orotidine-5'-phosphate decarboxylase (EC 4.1.1.23). Genes: pyrF (BD31_I1521, I3D095)
  orotidine 5'-phosphate + H(+) = UMP + CO2 [RHEA:11596]

Not placed at a step:
Member. Genes: pyrD (BD31_I1808, I3D256)
  (S)-dihydroorotate + A = orotate + AH2 [RHEA:18073]
